L-histidine biosynthesis in Pectobacterium parmentieri

Class: Amino-acid biosynthesis. Proteins placed by automatic annotation (unreviewed entries).

Sub-pathway: L-histidine from 5-phospho-alpha-D-ribose 1-diphosphate
Step 1 of 9: ATP phosphoribosyltransferase (EC 2.4.2.17). Genes: hisG (W5S_1958, A0A0H3I5M1)
  1-(5-phospho-beta-D-ribosyl)-ATP + diphosphate = 5-phospho-alpha-D-ribose 1-diphosphate + ATP [RHEA:18473]
Step 3 of 9: phosphoribosyl-AMP cyclohydrolase (EC 3.5.4.19); phosphoribosyl-ATP diphosphatase (EC 3.6.1.31). Genes: hisI (W5S_1951, A0A0H3I7Y8)
  1-(5-phospho-beta-D-ribosyl)-5'-AMP + H2O = 1-(5-phospho-beta-D-ribosyl)-5-[(5-phospho-beta-D-ribosylamino)methylideneamino]imidazole-4-carboxamide [RHEA:20049]
  1-(5-phospho-beta-D-ribosyl)-ATP + H2O = 1-(5-phospho-beta-D-ribosyl)-5'-AMP + diphosphate + H(+) [RHEA:22828]
Step 4 of 9: 1-(5-phosphoribosyl)-5-[(5-phosphoribosylamino)methylideneamino]imidazole-4-carboxamide isomerase (EC 5.3.1.16). Genes: hisA (W5S_1953, A0A0H3I5L6)
  1-(5-phospho-beta-D-ribosyl)-5-[(5-phospho-beta-D-ribosylamino)methylideneamino]imidazole-4-carboxamide = 5-[(5-phospho-1-deoxy-D-ribulos-1-ylimino)methylamino]-1-(5-phospho-beta-D-ribosyl)imidazole-4-carboxamide [RHEA:15469]
Step 5 of 9: imidazole glycerol-phosphate synthase (EC 4.3.2.10). Genes: hisF (W5S_1952, A0A0H3I1W1)
  5-[(5-phospho-1-deoxy-D-ribulos-1-ylimino)methylamino]-1-(5-phospho-beta-D-ribosyl)imidazole-4-carboxamide + L-glutamine = D-erythro-1-(imidazol-4-yl)glycerol 3-phosphate + 5-amino-1-(5-phospho-beta-D-ribosyl)imidazole-4-carboxamide + L-glutamate + H(+) [RHEA:24793]
Step 5 of 9: imidazole glycerol-phosphate synthase (EC 4.3.2.10); glutaminase (EC 3.5.1.2). Genes: hisH (W5S_1954, A0A0H3I3W4)
  5-[(5-phospho-1-deoxy-D-ribulos-1-ylimino)methylamino]-1-(5-phospho-beta-D-ribosyl)imidazole-4-carboxamide + L-glutamine = D-erythro-1-(imidazol-4-yl)glycerol 3-phosphate + 5-amino-1-(5-phospho-beta-D-ribosyl)imidazole-4-carboxamide + L-glutamate + H(+) [RHEA:24793]
  L-glutamine + H2O = L-glutamate + NH4(+) [RHEA:15889]
Step 6 of 9: imidazoleglycerol-phosphate dehydratase (EC 4.2.1.19); histidinol-phosphatase (EC 3.1.3.15). Genes: hisB (W5S_1955, A0A0H3I2Z7)
  D-erythro-1-(imidazol-4-yl)glycerol 3-phosphate = 3-(imidazol-4-yl)-2-oxopropyl phosphate + H2O [RHEA:11040]
  L-histidinol phosphate + H2O = L-histidinol + phosphate [RHEA:14465]
Step 7 of 9: histidinol-phosphate transaminase (EC 2.6.1.9). Genes: hisC (W5S_1956, A0A0H3I7Z4)
  L-histidinol phosphate + 2-oxoglutarate = 3-(imidazol-4-yl)-2-oxopropyl phosphate + L-glutamate [RHEA:23744]
Step 9 of 9: histidinol dehydrogenase (EC 1.1.1.23). Genes: hisD (W5S_1957, A0A0H3I1W5)
  L-histidinol + 2 NAD(+) + H2O = L-histidine + 2 NADH + 3 H(+) [RHEA:20641]
